Protoheme biosynthesis in Lysobacter capsici AZ78

Class: Porphyrin-containing compound metabolism. Proteins placed by automatic annotation (unreviewed entries).

Sub-pathway: protoheme from protoporphyrin-IX
Step 1 of 1: protoporphyrin ferrochelatase (EC 4.98.1.1); coproporphyrin ferrochelatase (EC 4.99.1.9). Genes: hemH (AZ78_3371, A0A108UB24)
  heme b + 2 H(+) = protoporphyrin IX + Fe(2+) [RHEA:22584]
  Fe-coproporphyrin III + 2 H(+) = coproporphyrin III + Fe(2+) [RHEA:49572]

Not placed at a step:
Other members. Genes: AZ78_2702 (A0A125MN17)
